Organism: Physcomitrium patens
Source: MapMan bin assignment (PLAZA 5.0)

Genes assigned to this bin (1):
- LOC112280795 (nibrin homolog)

MapMan bin: DNA damage response > homologous recombination repair (HR) > DNA resection MRE11-RAD50-NBS1 (MRN) complex > component NBS1
Identifier: 14.3.3.3
Parent bin: DNA damage response > homologous recombination repair (HR) > DNA resection MRE11-RAD50-NBS1 (MRN) complex
